Translation factors in Candidatus Niyogibacteria bacterium

Genome GCA_016432485.1 (Other_Bacteria); 10 of 21 orthologous groups present.

- TufA, Translation elongation factor EF-Tu, a GTPase (COG0050): HYY55_02675 (QQG45863.1, 397 aa)
- Pth, Peptidyl-tRNA hydrolase (COG0193; EC 3.1.1.29): HYY55_02430 (QQG45818.1, 189 aa)
  an N-acyl-L-alpha-aminoacyl-tRNA + H2O = an N-acyl-L-amino acid + a tRNA + H(+)
- PrfA, Protein chain release factor RF1 (COG0216): HYY55_01390 (QQG46479.1, 246 aa)
- Efp, Translation elongation factor P (EF-P)/translation initiation factor 5A (eIF-5A) (COG0231): HYY55_00820 (QQG46374.1, 177 aa)
- Tsf, Translation elongation factor EF-Ts (COG0264): HYY55_01375 (QQG46476.1, 149 aa)
- InfC, Translation initiation factor IF-3 (COG0290): HYY55_03840 (QQG46065.1, 153 aa)
- InfA, Translation initiation factor IF-1 (COG0361): HYY55_01155 (QQG46437.1, 73 aa)
- FusA, Translation elongation factor EF-G, a GTPase (COG0480): HYY55_02755 (QQG45879.1, 700 aa)
- InfB, Translation initiation factor IF-2, a GTPase (COG0532): HYY55_03470 (QQG46002.1, 509 aa)
- PrfB, Protein chain release factor PrfB (COG1186): HYY55_02245 (QQG45786.1, 290 aa)
Not found in this genome: SUI1 (COG0023), SUI2 (COG1093), GCD2 (COG1184), eRF1 (COG1503), GCD7 (COG1601), TIF6 (COG1976), EFB1 (COG2092), SelB (COG3276), PrfC (COG4108), TEF1 (COG5256), GCD11 (COG5257)
